Organism: Syncephalastrum racemosum. Proteins placed by automatic annotation (unreviewed entries).

Sub-pathway: N-acetyl-alpha-D-glucosamine 1-phosphate from alpha-D-glucosamine 6-phosphate (route I)
Step 1 of 2: glucosamine-phosphate N-acetyltransferase (EC 2.3.1.4). Genes: BCR43DRAFT_518640 (A0A1X2H1Q3), BCR43DRAFT_486965 (A0A1X2HQ57)
  D-glucosamine 6-phosphate + acetyl-CoA = N-acetyl-D-glucosamine 6-phosphate + CoA + H(+) [RHEA:10292]
Step 2 of 2: phosphoacetylglucosamine mutase (EC 5.4.2.3). Genes: BCR43DRAFT_505956 (A0A1X2HB76)
  N-acetyl-alpha-D-glucosamine 1-phosphate = N-acetyl-D-glucosamine 6-phosphate [RHEA:23804]

Sub-pathway: alpha-D-glucosamine 6-phosphate from D-fructose 6-phosphate
Step 1 of 1: glutamine--fructose-6-phosphate transaminase (isomerizing) (EC 2.6.1.16). Genes: BCR43DRAFT_524492 (A0A1X2HC58)
  D-fructose 6-phosphate + L-glutamine = D-glucosamine 6-phosphate + L-glutamate [RHEA:13237]

Not placed at a step:
Other members. Genes: BCR43DRAFT_566797 (A0A1X2H1L8), BCR43DRAFT_463426 (A0A1X2H4F8)

Pathway: UDP-N-acetyl-alpha-D-glucosamine biosynthesis (nucleotide-sugar biosynthesis) in Syncephalastrum racemosum.
